# Cellular respiration > oxidative phosphorylation > cytochrome c oxidase complex > core components > component COX6a

Organism: Selaginella moellendorffii
Source: MapMan bin assignment (PLAZA 5.0)

Genes assigned to this bin (1):
- SMO140G0067

Identifier: 2.4.5.1.6
Parent bin: Cellular respiration > oxidative phosphorylation > cytochrome c oxidase complex > core components
